phosphate acquisition

Organism: Camellia sinensis
Source: TeaCyc enzyme list, placed on PMN pathways by enzyme name (computationally predicted pathway/genome database)

Identifier: PWY-6348
Pathway class: Phosphorus Compound Metabolism
Evidence in the reference record: computational

Summary (from the reference record of this pathway):
General Background Plant growth and development requires macro and micronutrients, some of which are available only from external sources like the soil in which they grow. Phosphorous is one such essential macronutrient, it is usually absorbed and utilized by the plants in the form of phosphate (also known as inorganic phosphate, or Pi) [PMID 18713395]. Many soils are deficient in phosphate, leading to phosphate starvation for plants growing in them. Plants develop several strategies to overcome phosphate limitation, including morphological, biochemical and physiological responses to enhance the acquisition of this vital macronutrient. These combined responses enhance the chances of plants to survive the prospects of phosphate starvation. Due to continous leaching, ancient soils are known to become limited in the availability of phosphate. Once absorbed, the phosphate is utilized inside the cells at optimum cellular concentration for the various developmental and biochemical processes. Phosphate acquisition is a complicated process and has various modified routes. The phosphate homeostasis is maintained by acquisition, limited consumption and effective recycling, when the supply and demand is not equitable. The molecular basis for these strategies is being studied in a number of species [PMID 19168668]. The Gulf Ryegrass is an ideal model plant as it hyperaccumulates phosphate utilizing multiple acquisition and mobilization systems under varying phosphate regimes [PMID 1882180]. In some plants the chief enzymes that partcipate in the transport and recycling of phosphate are developmentally regulated [PMID 12021284]. About This Pathway The Purple Acid Phosphatases (PAP's) are said to play a role in phosphate salvaging when cells are depleted or starved of phosphate and under oxidative stress. Thus PAP's are crucial for the cellular metabolism and energy transduction processes. PAP's have also been isolated from mammalian and fungal sources, although the physiological function of these enzymes has yet to be established [PMID 10510276]. Genes encoding such enzymes are also present in some bacteria, including cyanobacteria, but their role is not clear. It has been suggested that they prevent damage caused by generated by invaded host cells (mycobacteria) or by the light-harvesting complex (cyanobacteria) [PMID 11024303]. However, the enzyme of Burkholderia cenocepacia J2315 is induced by lack of phosphate and excreted from the cell, suggesting it may be involved in phosphate acquisition [PMID 19376213]. The PAP enzymes may exist in two forms: the inactive purple form, where the redox-active iron is in the ferric state, and the active pink form, where the iron is reduced to the ferrous state.The PAP's are expressed in a tissue specific manner and often exist as isozymes [PMID 16244908, 15375722]. The isozymes exhibit variation in molecular structure, substrate specficity and localization. Some PAP's, such as alkaline peroxidase / purple acid phosphatase from Solanum lycopersicum, are multifunctional enzymes that have both a purple acid phosphatase and an alkaline peroxidase function. These enzymes are hypothesized to function in the production of reactive oxygen species (ROS) [PMID 12473124]. The phosphatase and oxygen radical-generating activities of PAP's are functionally independent, similar to those of mammalian PAP [PMID 11890682].

Reaction steps:
1. a phosphate monoester + H2O => an alcohol + phosphate (EC 3.1.3.2; ACID-PHOSPHATASE-RXN)
   enzyme: acid phosphatase / phosphotransferase, encoded by CSS0041156, CSS0041930, CSS0042121, CSS0042863, CSS0022202, CSS0022908, CSS0023095, CSS0044350, CSS0000747, CSS0023866, CSS0023878, CSS0002361, CSS0025550, CSS0004058, CSS0004090, CSS0004691, CSS0005026, CSS0005286, CSS0006150, CSS0026859, CSS0007213, CSS0008074, CSS0008090, CSS0008410, CSS0028781, CSS0029902, CSS0010982, CSS0030342, CSS0030414, CSS0012710, CSS0032739, CSS0032840, CSS0045467, CSS0033807, CSS0034366, CSS0013929, CSS0046951, CSS0035772, CSS0035786, CSS0014769, CSS0048668, CSS0049507, CSS0015592, CSS0015852, CSS0016270, CSS0038728, CSS0017203, CSS0018054, CSS0019118, CSS0019400

Genes (50): CSS0041156, CSS0041930, CSS0042121, CSS0042863, CSS0022202, CSS0022908, CSS0023095, CSS0044350, CSS0000747, CSS0023866, CSS0023878, CSS0002361, CSS0025550, CSS0004058, CSS0004090, CSS0004691, CSS0005026, CSS0005286, CSS0006150, CSS0026859, CSS0007213, CSS0008074, CSS0008090, CSS0008410, CSS0028781, CSS0029902, CSS0010982, CSS0030342, CSS0030414, CSS0012710, CSS0032739, CSS0032840, CSS0045467, CSS0033807, CSS0034366, CSS0013929, CSS0046951, CSS0035772, CSS0035786, CSS0014769, CSS0048668, CSS0049507, CSS0015592, CSS0015852, CSS0016270, CSS0038728, CSS0017203, CSS0018054, CSS0019118, CSS0019400
